D-alanine biosynthesis in Paenibacillus bovis

Class: Amino-acid biosynthesis. Proteins placed by automatic annotation (unreviewed entries).

Sub-pathway: D-alanine from L-alanine
Step 1 of 1: alanine racemase (EC 5.1.1.1). Genes: AR543_08415 (A0A172ZEG1)
  L-alanine = D-alanine [RHEA:20249]
